Alanine and aspartate metabolism in Staphylococcus cohnii hu 01
Subsystem of AGORA2 Staphylococcus cohnii hu 01, a genome-scale metabolic model of Staphylococcus cohnii hu 01, version 2.01. It holds 12 reactions and 28 genes.

reaction | equation | compartment | EC | gene rule | PMID
Alanine dehydrogenase (EC 1.4.1.1) | L-alanine + H2O + NAD+ <-> H+ + NADH + Ammonium + Pyruvate | cytosol | 1.4.1.1 | g.213837.CDS.4557 or g.213837.CDS.2717 | -
Alanine Racemase | L-alanine <-> D-alanine | cytosol | 5.1.1.1 | (g.213837.CDS.2799 or g.213837.CDS.2233) or (g.213837.CDS.1875 or g.213837.CDS.1889) | -
D-alanine--D-alanine ligase (EC 6.3.2.4) | 2 D-alanine + ATP -> ADP + D-Alanyl-D-alanine + H+ + phosphate | cytosol | 6.3.2.4 | - | -
D-Amino acid dehydrogenase | D-alanine + FAD + H2O -> FADH2 + Ammonium + Pyruvate | cytosol | 1.4.99.1 | g.213837.CDS.117 | -
N-Acetyl-L-Aspartate Amidohydrolase | N-acetyl-L-aspartate(2-) + H2O -> Acetate + L-aspartate | cytosol | 3.5.1.15 | g.213837.CDS.1125 or g.213837.CDS.1375 | -
Argininosuccinate Synthase | L-aspartate + ATP + L-citrulline -> AMP + N(omega)-(L-Arginino)succinate + H+ + Diphosphate | cytosol | 6.3.4.5 | g.213837.CDS.4139 | -
Argininosuccinate Lyase | N(omega)-(L-Arginino)succinate <-> L-arginine + Fumarate | cytosol | 4.3.2.1 | g.213837.CDS.776 or g.213837.CDS.4568 | -
Asparagine Synthase (Glutamine-Hydrolysing) | L-aspartate + ATP + L-glutamine + H2O -> AMP + L-asparagine + L-glutamate + H+ + Diphosphate | cytosol | 6.3.5.4 | g.213837.CDS.1416 or g.213837.CDS.917 | -
L-Asparagine Amidohydrolase / Cyanoamino Acid Metabolism / Nitrogen Metabolism Ec:3.5.1.1 Ec:3.5.1.38 | L-asparagine + H2O -> L-aspartate + Ammonium | cytosol | 3.5.1.38 | g.213837.CDS.3868 | -
asparagine synthetase | L-aspartate + ATP + Ammonium -> AMP + L-asparagine + H+ + Diphosphate | cytosol | 6.3.1.1 | g.213837.CDS.1785 | -
L-aspartase | L-aspartate -> Fumarate + Ammonium | cytosol | 4.3.1.1 | g.213837.CDS.424 or g.213837.CDS.704 or g.213837.CDS.1272 | -
Aspartate Transaminase | 2-Oxoglutarate + L-aspartate <-> L-glutamate + Oxaloacetate | cytosol | 2.6.1.1 | g.213837.CDS.2352 or g.213837.CDS.1971 or g.213837.CDS.3595 or g.213837.CDS.2870 or g.213837.CDS.2680 or g.213837.CDS.3588 or g.213837.CDS.4337 or g.213837.CDS.5482 or g.213837.CDS.3334 | -

Genes: g.213837.CDS.4557, g.213837.CDS.2717, g.213837.CDS.2799, g.213837.CDS.2233, g.213837.CDS.1875, g.213837.CDS.1889, g.213837.CDS.776, g.213837.CDS.4568, g.213837.CDS.4139, g.213837.CDS.1416, g.213837.CDS.917, g.213837.CDS.1785, g.213837.CDS.424, g.213837.CDS.704, g.213837.CDS.1272, g.213837.CDS.2352, g.213837.CDS.1971, g.213837.CDS.3595, g.213837.CDS.2870, g.213837.CDS.2680, g.213837.CDS.3588, g.213837.CDS.4337, g.213837.CDS.5482, g.213837.CDS.3334, g.213837.CDS.117, g.213837.CDS.1125, g.213837.CDS.1375, g.213837.CDS.3868